Glycolysis in Xylaria hypoxylon

Class: Carbohydrate degradation. Proteins placed by automatic annotation (unreviewed entries).

Sub-pathway: D-glyceraldehyde 3-phosphate and glycerone phosphate from D-glucose
Step 1 of 4: hexokinase (EC 2.7.1.1). Genes: E0Z10_g2896 (A0A4Z0YQ15)
  a D-hexose + ATP = a D-hexose 6-phosphate + ADP + H(+) [RHEA:22740]
  D-fructose + ATP = D-fructose 6-phosphate + ADP + H(+) [RHEA:16125]
Step 2 of 4: glucose-6-phosphate isomerase (EC 5.3.1.9). Genes: pgi (E0Z10_g10619, A0A4Z0Y5L4)
  alpha-D-glucose 6-phosphate = beta-D-fructose 6-phosphate [RHEA:11816]
Step 3 of 4: 6-phosphofructokinase (EC 2.7.1.11). Genes: E0Z10_g7342 (A0A4Z0YYJ1)
  beta-D-fructose 6-phosphate + ATP = beta-D-fructose 1,6-bisphosphate + ADP + H(+) [RHEA:16109]
Step 4 of 4: fructose-bisphosphate aldolase (EC 4.1.2.13). Genes: E0Z10_g4011 (A0A4Z0YKA3), E0Z10_g9576 (A0A4Z0YNI6)
  beta-D-fructose 1,6-bisphosphate = D-glyceraldehyde 3-phosphate + dihydroxyacetone phosphate [RHEA:14729]

Sub-pathway: D-glyceraldehyde 3-phosphate from glycerone phosphate
Step 1 of 1: triose-phosphate isomerase (EC 5.3.1.1). Genes: E0Z10_g4008 (A0A4Z0YLI6), E0Z10_g5911 (A0A4Z0YTW4)
  D-glyceraldehyde 3-phosphate = dihydroxyacetone phosphate [RHEA:18585]

Sub-pathway: pyruvate from D-glyceraldehyde 3-phosphate
Step 1 of 5: glyceraldehyde-3-phosphate dehydrogenase (phosphorylating) (EC 1.2.1.12); glyceraldehyde-3-phosphate dehydrogenase (NAD(P)(+)) (phosphorylating) (EC 1.2.1.59). Genes: E0Z10_g9914 (A0A4Z0YIS7)
  D-glyceraldehyde 3-phosphate + phosphate + NAD(+) = (2R)-3-phospho-glyceroyl phosphate + NADH + H(+) [RHEA:10300]
Step 3 of 5: phosphoglycerate mutase (2,3-diphosphoglycerate-dependent) (EC 5.4.2.11); phosphoglycerate mutase (2,3-diphosphoglycerate-independent) (EC 5.4.2.12). Genes: E0Z10_g4906 (A0A4Z0YIX5)
  (2R)-2-phosphoglycerate = (2R)-3-phosphoglycerate [RHEA:15901]
Step 4 of 5: phosphopyruvate hydratase (EC 4.2.1.11). Genes: E0Z10_g752 (A0A4Z0YUG1)
  (2R)-2-phosphoglycerate = phosphoenolpyruvate + H2O [RHEA:10164]
Step 5 of 5: pyruvate kinase (EC 2.7.1.40). Genes: E0Z10_g4626 (A0A4Z0YY77)
  pyruvate + ATP = phosphoenolpyruvate + ADP + H(+) [RHEA:18157]

Not placed at a step:
Other members. Genes: E0Z10_g10804 (A0A4Z0XZE7), E0Z10_g8193 (A0A4Z0Y8R7), E0Z10_g10892 (A0A4Z0YFB3), E0Z10_g2124 (A0A4Z0Z5E7), E0Z10_g212 (A0A4Z0ZFP2)
